Organism: Trifolium pratense
Source: MapMan bin assignment (PLAZA 5.0)

Genes assigned to this bin (1):
- TPR.G37858

MapMan bin: Carbohydrate metabolism > starch metabolism > degradation > hydrolysis and phosphorolysis > starch-debranching activities > pullulanase (PU1)
Identifier: 3.2.3.3.2.2
Parent bin: Carbohydrate metabolism > starch metabolism > degradation > hydrolysis and phosphorolysis > starch-debranching activities
